Organism: Prescottella equi DSSKP-R-001, genome GCF_003013675.1 (Actinomycetota); 13 of 21 orthologous groups of one pathway present.

- TufA, Translation elongation factor EF-Tu, a GTPase (COG0050): C7H75_RS18975 (WP_005518275.1, 396 aa)
- Pth, Peptidyl-tRNA hydrolase (COG0193; EC 3.1.1.29): C7H75_RS07125 (WP_013415249.1, 192 aa)
  an N-acyl-L-alpha-aminoacyl-tRNA + H2O = an N-acyl-L-amino acid + a tRNA + H(+)
- PrfA, Protein chain release factor RF1 (COG0216): C7H75_RS09725 (WP_005514014.1, 359 aa)
- Efp, Translation elongation factor P (EF-P)/translation initiation factor 5A (eIF-5A) (COG0231): C7H75_RS11745 (WP_005513453.1, 187 aa)
- Tsf, Translation elongation factor EF-Ts (COG0264): C7H75_RS10095 (WP_005513914.1, 274 aa)
- InfC, Translation initiation factor IF-3 (COG0290): C7H75_RS13395 (WP_080559246.1, 216 aa)
- InfA, Translation initiation factor IF-1 (COG0361): C7H75_RS18560 (WP_003418601.1, 73 aa)
- FusA, Translation elongation factor EF-G, a GTPase (COG0480): C7H75_RS18980 (WP_005518274.1, 700 aa)
- InfB, Translation initiation factor IF-2, a GTPase (COG0532): C7H75_RS10565 (WP_013415750.1, 952 aa)
- PrfB, Protein chain release factor PrfB (COG1186): C7H75_RS17040 (WP_005518866.1, 367 aa)
- eRF1, Peptide chain release factor 1 (eRF1) (COG1503): C7H75_RS23095 (WP_005516969.1, 372 aa)
- SelB, Selenocysteine-specific translation elongation factor SelB (COG3276): C7H75_RS07100 (WP_217451369.1, 583 aa)
- PrfC, Peptide chain release factor RF-3 (COG4108): C7H75_RS07020 (WP_013415240.1, 558 aa)
Not found in this genome: SUI1 (COG0023), SUI2 (COG1093), GCD2 (COG1184), GCD7 (COG1601), TIF6 (COG1976), EFB1 (COG2092), TEF1 (COG5256), GCD11 (COG5257)

Pathway or system: Translation factors.
